# de novo nicotinamide adenine dinucleotide biosynthetic pathway

Organism: Chlorocebus sabaeus
Source: Rat Genome Database Pathway Ontology annotations
Evidence codes: ISO sequence orthology

Those metabolic reactions involved in the de novo synthesis of nicotinamide adenine dinucleotide (NAD), downstream of kynurenine metabolism of tryptophan degradation.

Genes annotated directly (5):
- NADSYN1 (NAD synthetase 1): ISO PMID:20007326
- NMNAT1 (nicotinamide nucleotide adenylyltransferase 1): ISO PMID:20007326
- NMNAT2 (nicotinamide nucleotide adenylyltransferase 2): ISO PMID:20007326
- NMNAT3 (nicotinamide nucleotide adenylyltransferase 3): ISO PMID:20007326
- QPRT (quinolinate phosphoribosyltransferase): ISO PMID:20007326

Identifier: PW:0001276
Synonyms: de novo NAD biosynthetic pathway
Parent terms: is a nicotinamide adenine dinucleotide biosynthetic pathway
